Organism: Zea mays
Source: MapMan bin assignment (MapMan store resource 537)

De novo biosynthesis (18):
- LOC100193190 (uncharacterized LOC100193190)
- LOC100193467 (uncharacterized LOC100193467)
- LOC100193891 (ustilago maydis induced8)
- LOC100194241 (CTP synthase family protein)
- LOC100273931 (carbamoyl-phosphate synthase small chain)
- LOC100280500 (CTP synthase)
- LOC100281709 (CTP synthase)
- LOC100282373 (uncharacterized LOC100282373)
- LOC100282482 (aspartate carbamoyltransferase 1)
- LOC100285653 (uncharacterized LOC100285653)
- LOC100285695 (dihydroorotate dehydrogenase)
- LOC100381421 (uncharacterized LOC100381421)
- LOC100382013 (uncharacterized LOC100382013)
- LOC100382896 (uncharacterized LOC100382896)
- LOC103636016 (carbamoyl-phosphate synthase large chain, chloroplastic)
- LOC103651512 (carbamoyl-phosphate synthase large chain, chloroplastic)
- LOC103651612 (CTP synthase)
- LOC732794 (uncharacterized LOC732794)

Salvage pathway (6):
LOC100191860 LOC100282453 LOC100284489 LOC100286008 LOC103627156 LOC103655002

Phosphotransfers (6):
LOC100217180 LOC100282335 LOC100193828 LOC100281735 LOC100282859 LOC100283047

Catabolism (12):
LOC103635517, LOC100384690, LOC100279249, LOC100283449, LOC100274265, LOC100285801, LOC103631778, LOC100272767, LOC100283606, LOC100284093, LOC100274974, LOC100282483

MapMan bin: Nucleotide metabolism > pyrimidines
Identifier: 6.2
Parent bin: Nucleotide metabolism
Child terms with annotated genes: Nucleotide metabolism > pyrimidines > de novo biosynthesis (18); Nucleotide metabolism > pyrimidines > salvage pathway (6); Nucleotide metabolism > pyrimidines > phosphotransfers (6); Nucleotide metabolism > pyrimidines > catabolism (12)
